Heme O biosynthesis in Sphingomonas koreensis

Class: Porphyrin-containing compound metabolism. Proteins placed by automatic annotation (unreviewed entries).

Sub-pathway: heme O from protoheme
Step 1 of 1: heme o synthase (EC 2.5.1.141). Genes: ctaB (BRX40_02805, A0A1L6J7J3)
  heme b + (2E,6E)-farnesyl diphosphate + H2O = Fe(II)-heme o + diphosphate [RHEA:28070]
